Organism: Solanum lycopersicum
Source: MapMan bin assignment (MapMan store resource 539)

Genes assigned to this bin (1):
- LOC101259201 (glutamate--tRNA ligase, chloroplastic/mitochondrial)

MapMan bin: Coenzyme metabolism > tetrapyrrole biosynthesis > 5-aminolevulinic acid formation > glutamyl-tRNA synthetase (GluRS)
Identifier: 7.12.1.1
Parent bin: Coenzyme metabolism > tetrapyrrole biosynthesis > 5-aminolevulinic acid formation
